Pathway: O-Antigen nucleotide sugar biosynthesis - Enterococcus durans
KEGG pathway edu00541
Organism: Enterococcus durans (Prokaryotes > Bacteria > Bacilli > Enterococcus)
Projected from a reference pathway through KEGG orthologs, so not all of it need apply to this organism.
Class: Metabolism > Glycan biosynthesis and metabolism

dTDP-L-Rha biosynthesis, Glc-1P => dTDP-L-Rha (module M00793, complete in this genome):
(1) D-Glucose 1-phosphate => dTDP-glucose. dTTP + D-Glucose 1-phosphate <=> Diphosphate + dTDP-glucose (R02328, EC 2.7.7.24). Catalysed by glucose-1-phosphate thymidylyltransferase: LIU_05415.
(2) dTDP-glucose => dTDP-4-oxo-6-deoxy-D-glucose. dTDP-glucose <=> dTDP-4-oxo-6-deoxy-D-glucose + H2O (R06513, EC 4.2.1.46). Catalysed by dTDP-glucose 4,6-dehydratase: LIU_05425.
(3) dTDP-4-oxo-6-deoxy-D-glucose <=> dTDP-4-dehydro-beta-L-rhamnose (R06514, EC 5.1.3.13). Catalysed by dTDP-4-dehydrorhamnose 3,5-epimerase: LIU_05420.
(4) dTDP-4-dehydro-beta-L-rhamnose => dTDP-L-rhamnose. dTDP-L-rhamnose + NADP+ <=> dTDP-4-dehydro-beta-L-rhamnose + NADPH + H+ (R02777, EC 1.1.1.133). Catalysed by dTDP-4-dehydrorhamnose reductase: LIU_05430.

Further reactions:
* UDP-N-acetyl-alpha-D-glucosamine <=> UDP-N-acetyl-D-mannosamine (R00420, EC 5.1.3.14). Catalysed by UDP-N-acetylglucosamine 2-epimerase (non-hydrolysing): LIU_02695.
* D-Glucose 1-phosphate <=> UDP-glucose. UTP + D-Glucose 1-phosphate <=> Diphosphate + UDP-glucose (R00289, EC 2.7.7.9). Catalysed by UTP--glucose-1-phosphate uridylyltransferase: LIU_10860, LIU_12195.
* N-Acetyl-alpha-D-glucosamine 1-phosphate => UDP-N-acetyl-alpha-D-glucosamine. UTP + N-Acetyl-alpha-D-glucosamine 1-phosphate <=> Diphosphate + UDP-N-acetyl-alpha-D-glucosamine (R00416, EC 2.7.7.23). Catalysed by bifunctional UDP-N-acetylglucosamine pyrophosphorylase / glucosamine-1-phosphate N-acetyltransferase: LIU_02150.

Compounds on the reference map, across all species:
UDP-glucose; UDP-N-acetyl-alpha-D-glucosamine; GDP-mannose; D-Glucose 1-phosphate; CMP-N-acetylneuraminate; UDP-glucuronate; D-Ribulose 5-phosphate; UDP-N-acetyl-D-galactosamine; N-Acetylneuraminate; D-Mannose 6-phosphate; GDP-L-fucose; CDP-glucose; D-Mannose 1-phosphate; N-Acetyl-D-mannosamine; dTDP-4-dehydro-beta-L-rhamnose; dTDP-glucose; Ferricytochrome b5; Ferrocytochrome b5; D-Arabinose 5-phosphate; UDP-N-acetyl-D-mannosamine; 3-Deoxy-D-manno-octulosonate; CDP-4-dehydro-6-deoxy-D-glucose; GDP-4-dehydro-6-deoxy-D-mannose; CDP-abequose; UDP-L-rhamnose; UDP-L-iduronate; GDP-6-deoxy-D-talose; GDP-6-deoxy-D-mannose; dTDP-6-deoxy-beta-L-talose; dTDP-L-rhamnose; N-Glycoloyl-neuraminate; CDP-3,6-dideoxy-D-glucose; CDP-3,6-dideoxy-D-mannose; CMP-N-glycoloylneuraminate; UDP-4-dehydro-6-deoxy-D-glucose; CMP-3-deoxy-D-manno-octulosonate; N-Acetyl-D-mannosamine 6-phosphate; dTDP-4-amino-4,6-dideoxy-D-glucose; CDP-4-dehydro-3,6-dideoxy-D-glucose; dTDP-4-amino-4,6-dideoxy-D-galactose; 3-Deoxy-D-manno-octulosonate 8-phosphate; N-Acetyl-alpha-D-glucosamine 1-phosphate; UDP-N-acetyl-2-amino-2-deoxy-D-glucuronate; UDP-2-acetamido-4-dehydro-2,6-dideoxyglucose; UDP-2-acetamido-4-amino-2,4,6-trideoxy-alpha-D-glucose; Sedoheptulose 7-phosphate; dTDP-4-acetamido-4,6-dideoxy-D-glucose; UDP-N-acetyl-D-mannosaminouronate; N-Acetylneuraminate 9-phosphate; ADP-D-glycero-beta-D-manno-heptose; ADP-L-glycero-beta-D-manno-heptose; dTDP-D-fucose; D-glycero-beta-D-manno-Heptose 7-phosphate; D-glycero-beta-D-manno-Heptose 1-phosphate; D-glycero-beta-D-manno-Heptose 1,7-bisphosphate; dTDP-4-oxo-6-deoxy-D-glucose; dTDP-3-oxo-6-deoxy-D-glucose; dTDP-3-amino-3,6-dideoxy-D-glucose; UDP-N-acetyl-D-galactosaminuronic acid; UDP-L-Ara4N; UDP-L-Ara4FN; UDP-L-Ara4O; Undecaprenyl phosphate alpha-L-Ara4FN; Undecaprenyl phosphate alpha-L-Ara4N; CDP-4-dehydro-3,6-dideoxy-D-glucose epimer; CDP-ascarylose; UDP-4-keto-rhamnose; UDP-2,3-diacetamido-2,3-dideoxy-alpha-D-glucuronate; UDP-2,3-diacetamido-2,3-dideoxy-alpha-D-mannuronate; UDP-2-acetamido-2,6-dideoxy-beta-L-arabino-hexos-4-ulose; D-glycero-alpha-D-manno-Heptose 7-phosphate; D-glycero-alpha-D-manno-Heptose 1,7-bisphosphate; D-glycero-alpha-D-manno-Heptose 1-phosphate; GDP-D-glycero-alpha-D-manno-heptose; dTDP-3-amino-3,6-dideoxy-alpha-D-galactopyranose; dTDP-3-dehydro-6-deoxy-alpha-D-galactopyranose; UDP-4-amino-4,6-dideoxy-N-acetyl-beta-L-altrosamine; UDP-2,4-bis(acetamido)-2,4,6-trideoxy-beta-L-altropyranose; 2,4-Bis(acetamido)-2,4,6-trideoxy-beta-L-altropyranose; Pseudaminic acid; CMP-pseudaminic acid; dTDP-3-acetamido-3,6-dideoxy-alpha-D-galactopyranose; UDP-N,N'-diacetylbacillosamine; UDP-2-acetamido-3-amino-2,3-dideoxy-alpha-D-glucuronate; UDP-2-acetamido-2-deoxy-alpha-D-ribo-hex-3-uluronate; dTDP-4-acetamido-4,6-dideoxy-alpha-D-galactose; N,N'-Diacetyllegionaminate; CMP-N,N'-diacetyllegionaminate; 2,4-Diacetamido-2,4,6-trideoxy-D-mannopyranose; GDP-4-dehydro-3,6-dideoxy-alpha-D-mannose; GDP-beta-L-colitose; GDP-4-amino-4,6-dideoxy-alpha-D-mannose; GDP-4-acetamido-4,6-dideoxy-alpha-D-mannose; dTDP-alpha-D-fucofuranose; UDP-2-acetamido-2,6-dideoxy-beta-L-talose; UDP-2-acetamido-2,6-dideoxy-beta-L-lyxo-4-hexulose; UDP-N-acetyl-beta-L-fucosamine; 3-Deoxy-D-glycero-D-galacto-non-2-ulopyranosonate; 3-Deoxy-D-glycero-D-galacto-non-2-ulopyranosonate 9-phosphate; CMP-3-deoxy-D-glycero-D-galacto-non-2-ulopyranosonate; UDP-2-acetamido-2-deoxy-alpha-D-galacturonamide; UDP-2,3-dideoxy-2-acetamido-3-acetamidino-alpha-D-mannuronic acid; UDP-2-acetamido-4-(D-alanylamino)-2,4,6-trideoxy-alpha-D-glucopyranose; UDP-2-acetamido-4-(D-alanylamino)-2,4,6-trideoxy-alpha-D-mannopyranose; 2-Acetamido-4-(D-alanylamino)-2,4,6-trideoxy-D-mannopyranose; 5-N-Acetyl-7-N-(D-alanyl)-legionaminic acid; CMP-5-N-acetyl-7-N-(D-alanyl)-legionaminic acid; UDP-2,4-diacetamido-2,4,6-trideoxy-beta-L-idose; UDP-2,4-diacetamido-2,4,6-trideoxy-beta-L-gulose; 2,4-Diacetamido-2,4,6-trideoxy-beta-L-gulose; 5,7-Diacetamido-3,5,7,9-tetradeoxy-L-glycero-D-galacto-non-2-ulosonic acid; CMP-5,7-diacetamido-3,5,7,9-tetradeoxy-L-glycero-D-galacto-non-2-ulosonic acid; dTDP-3-acetamido-3,6-dideoxy-alpha-D-glucose; UDP-2-acetamido-2,6-dideoxy-alpha-D-galactose; UDP-2-acetamido-2,6-dideoxy-alpha-D-glucose; UDP-2,6-dideoxy-2-acetamidino-beta-L-galactose; UDP-4-amino-4,6-dideoxy-N-acetyl-beta-L-idosamine; GDP-N-formyl-alpha-D-perosamine; UDP-2-acetamido-4-amino-2,4,6-trideoxy-D-galactose; UDP-2-acetamido-2-deoxy-L-altruronic acid; UDP-N-acetyl-alpha-D-xylosamine; UDP-yelosamine

Modules complete in this genome:
* dTDP-L-Rha biosynthesis, Glc-1P => dTDP-L-Rha (M00793)

Related pathways:
* Pentose phosphate pathway; Fructose and mannose metabolism; Amino sugar and nucleotide sugar metabolism
